EMBL GEMs Oblitimonas alkaliphila B4199: Citric Acid Cycle
Organism: Oblitimonas alkaliphila B4199
11 reactions and 15 genes.
The model file names no subsystems; reactions are grouped by the subsystem or pathway that their identifiers have in BiGG, VMH, KEGG or MetaCyc, so a group may be only a fragment of its pathway.

reaction | equation | compartment | EC | gene rule | PMID
Oxoglutarate dehydrogenase (dihydrolipoamide S-succinyltransferase) | CoA + S Succinyldihydrolipoamide → Succinyl-CoA + Dihydrolipoamide | cytosol | 2.3.1.61 | odhB | -
Succinyl-CoA synthetase (ADP-forming) | ATP + CoA + Succinate ⇌ ADP + Phosphate + Succinyl-CoA | cytosol | 6.2.1.5 | sucD and sucC | -
Fumarase | Fumarate + H2O ⇌ L-Malate | cytosol | 4.2.1.2 | AKN87_RS06830 or AKN87_RS04345 | -
Malate dehydrogenase (ubiquinone 8 as acceptor) | L-Malate + Ubiquinone-8 → Oxaloacetate + Ubiquinol-8 | cytosol | - | mqo | -
Citrate synthase | Acetyl-CoA + H2O + Oxaloacetate → Citrate + CoA + H+ | cytosol | 2.3.3.3 | gltA | -
Aconitase | Citrate ⇌ Isocitrate | cytosol | 4.2.1.3 | acnB | -
Aconitase (half-reaction B, Isocitrate hydro-lyase) | Cis-Aconitate + H2O ⇌ Isocitrate | cytosol | 4.2.1.3 | acnB | -
Isocitrate dehydrogenase (NADP) | Isocitrate + NADP+ ⇌ 2-Oxoglutarate + CO2 + NADPH | cytosol | 1.1.1.42 | icd | -
2-Oxogluterate dehydrogenase | 2-Oxoglutarate + CoA + NAD+ → CO2 + NADH + Succinyl-CoA | cytosol | 2.3.1.61 | lpdA and AKN87_RS04720 and odhB | -
Aconitase (half-reaction A, Citrate hydro-lyase) | Citrate ⇌ Cis-Aconitate + H2O | cytosol | 4.2.1.3 | acnB | -
Succinate dehydrogenase | FADH2 + Fumarate → FAD + Succinate | cytosol | 1.3.5.1 | sdhD and WP_053101885.1 and AKN87_RS04725 and sdhA | -